GMP biosynthesis via salvage pathway in Photobacterium malacitanum

Class: Purine metabolism. Proteins placed by automatic annotation (unreviewed entries).

Sub-pathway: GMP from guanine
Step 1 of 1: hypoxanthine phosphoribosyltransferase (EC 2.4.2.8); xanthine phosphoribosyltransferase (EC 2.4.2.22). Genes: gpt (PMAL9190_00982, A0A1Y6MDM4)
  IMP + diphosphate = hypoxanthine + 5-phospho-alpha-D-ribose 1-diphosphate [RHEA:17973]
  GMP + diphosphate = guanine + 5-phospho-alpha-D-ribose 1-diphosphate [RHEA:25424]
  XMP + diphosphate = xanthine + 5-phospho-alpha-D-ribose 1-diphosphate [RHEA:10800]

Not placed at a step:
Member: inosine kinase (EC 2.7.1.73). Genes: gsk_1 (PMAL9190_00331, A0A1Y6M666), gsk_2 (PMAL9190_00803, A0A1Y6MB46)
  guanosine + ATP = GMP + ADP + H(+) [RHEA:27710]
  inosine + ATP = IMP + ADP + H(+) [RHEA:21140]
